S-adenosyl-L-methionine biosynthesis in Halorhabdus utahensis DSM 12940

Class: Amino-acid biosynthesis. Proteins placed by automatic annotation (unreviewed entries).

Sub-pathway: S-adenosyl-L-methionine from L-methionine
Step 1 of 1: methionine adenosyltransferase (EC 2.5.1.6). Genes: mat (Huta_0513, C7NS93)
  L-methionine + ATP + H2O = S-adenosyl-L-methionine + phosphate + diphosphate [RHEA:21080]
